Organism: Phyllostachys edulis
Source: MosobambooCyc enzyme list, placed on PMN pathways by enzyme name (computationally predicted pathway/genome database)

Steps:
1. a long-chain fatty acid + coenzyme A + ATP => a long-chain fatty acyl-CoA + diphosphate + AMP (EC 6.2.1.3)
   enzyme: Very long-chain acyl-CoA synthetase, encoded by PH02Gene00781, PH02Gene34013, PH02Gene14518, PH02Gene17725, PH02Gene44890, PH02Gene04806, PH02Gene25211, PH02Gene04338, PH02Gene46804, PH02Gene37726, PH02Gene37978, PH02Gene36709, PH02Gene09847, PH02Gene35251, PH02Gene23608, PH02Gene31552, PH02Gene17182, PH02Gene17189, PH02Gene29371, PH02Gene17217, PH02Gene19712, PH02Gene29549, PH02Gene48345, PH02Gene06395, PH02Gene36453, PH02Gene39954

Genes (26): PH02Gene00781, PH02Gene34013, PH02Gene14518, PH02Gene17725, PH02Gene44890, PH02Gene04806, PH02Gene25211, PH02Gene04338, PH02Gene46804, PH02Gene37726, PH02Gene37978, PH02Gene36709, PH02Gene09847, PH02Gene35251, PH02Gene23608, PH02Gene31552, PH02Gene17182, PH02Gene17189, PH02Gene29371, PH02Gene17217, PH02Gene19712, PH02Gene29549, PH02Gene48345, PH02Gene06395, PH02Gene36453, PH02Gene39954

The pathway described above is: long-chain fatty acid activation

Identifier: PWY-5143
Synonyms: long-chain acyl-CoA synthetase pathway
Pathway class: Metabolite Activation; Fatty Acid and Lipid Biosynthesis
Evidence in the reference record: experimental

Summary (from the reference record of this pathway):
Acyl-CoA synthetases (ACS) are important in intracellular movements of fatty acids. Intracellular membranes are generally barriers of acyl-CoAs, thus fatty acid transport involves the generation of free fatty acids and subsequent activation to acyl-CoAs after crossing the membrane. Acyl-CoAs are substrates for the biosynthesis of seed storage lipids, membrane lipids, wax, cutin and suberin. In plant cells, ACS activity has been detected in plastids, oil bodies, peroxisomes, mitochondria, and the ER. The Arabidopsis genome has nine functional genes encoding acyl-CoA synthetase[PMID 12177484]. Genetic and biochemical evidence have sorted physiological roles for some of them. The plastidial LACS9 contributes to the activation of de novo synthesized fatty acids during their exporting from the chloroplast[PMID 12177483]. LACS6 and LACS7 are peroxisome-localized and are involved in fatty acids beta-oxidation (fatty acid β-oxidation II (peroxisome)) in the peroxisome[PMID 12366803]. LACS2 is required for cutin biosynthesis (cutin biosynthesis). LACS2 was shown to activate the cutin monomer 16-hydroxypalmitate[PMID 14973169]. The resulted 16-hydroxypalmitoyl-CoA is a substrate for the second hydroxylation to yield another cutin monomer 10,16-dihydroxypalmitate.
